EMBL GEMs Pelistega indica HM 7: Arginine and proline metabolism
Organism: Pelistega indica HM 7
31 reactions and 27 genes.
The model file names no subsystems; reactions are grouped by the subsystem or pathway that their identifiers have in BiGG, VMH, KEGG or MetaCyc, so a group may be only a fragment of its pathway.

1. Acetylornithine deacetylase (ACODA), EC 3.5.1.16
   N2-Acetyl-L-ornithine + H2O -> Acetate + Ornithine  (cytosol)
   Genes: WP_023950513.1

2. Ornithine carbamoyltransferase (OCBT), EC 2.1.3.3
   Carbamoyl phosphate + Ornithine <-> L-Citrulline + H+ + Phosphate  (cytosol)
   Genes: WP_031274272.1

3. Argininosuccinate synthase (ARGSS), EC 6.3.4.5
   L-Aspartate + ATP + L-Citrulline -> AMP + N(omega)-(L-Arginino)succinate + H+ + Diphosphate  (cytosol)
   Genes: WP_023950074.1

4. Argininosuccinate lyase (ARGSL), EC 4.3.2.1
   N(omega)-(L-Arginino)succinate <-> L-Arginine + Fumarate  (cytosol)
   Genes: WP_023948705.1

5. Arginine decarboxylase (ARGDC), EC 4.1.1.19
   L-Arginine + H+ -> Agmatine + CO2  (cytosol)
   Genes: WP_023952673.1

6. Agmatinase (AGMT), EC 3.5.3.11
   Agmatine + H2O -> Putrescine + Urea  (cytosol)
   Genes: WP_023951757.1

7. Putrescine Transaminase (PTRCTA), EC 2.6.1.82
   2-Oxoglutarate + Putrescine -> 4-Aminobutanal + L-Glutamate  (cytosol)

8. Aminobutyraldehyde dehydrogenase (ABUTD), EC 1.2.1.3
   4-Aminobutanal + H2O + Nicotinamide adenine dinucleotide -> 4-Aminobutanoate + 2 H+ + Nicotinamide adenine dinucleotide - reduced  (cytosol)
   Genes: WP_023950567.1

9. 4-aminobutyrate transaminase (ABTA), EC 2.6.1.19
   4-Aminobutanoate + 2-Oxoglutarate -> L-Glutamate + Succinic semialdehyde  (cytosol)
   Genes: WP_023951825.1 or WP_031274845.1

10. N-acetylglutamate synthase (ACGS), EC 2.3.1.1
   Acetyl-CoA + L-Glutamate -> N-Acetyl-L-glutamate + Coenzyme A + H+  (cytosol)
   Genes: WP_023949088.1 or WP_023950716.1

11. Acetylglutamate kinase (ACGK), EC 2.7.2.8
   N-Acetyl-L-glutamate + ATP -> N-Acetyl-L-glutamyl 5-phosphate + ADP  (cytosol)
   Genes: WP_023951700.1

12. N-acetyl-g-glutamyl-phosphate reductase (AGPR), EC 1.2.1.38
   N-Acetyl-L-glutamate 5-semialdehyde + Nicotinamide adenine dinucleotide phosphate + Phosphate <-> N-Acetyl-L-glutamyl 5-phosphate + H+ + Nicotinamide adenine dinucleotide phosphate - reduced  (cytosol)
   Genes: WP_023953356.1

13. Glutamate 5-kinase (GLU5K), EC 2.7.2.11
   ATP + L-Glutamate -> ADP + L-Glutamate 5-phosphate  (cytosol)
   Genes: WP_023950724.1

14. Glutamate-5-semialdehyde dehydrogenase (G5SD), EC 1.2.1.41
   L-Glutamate 5-phosphate + H+ + Nicotinamide adenine dinucleotide phosphate - reduced -> L-Glutamate 5-semialdehyde + Nicotinamide adenine dinucleotide phosphate + Phosphate  (cytosol)
   Genes: WP_023950972.1

15. L-glutamate 5-semialdehyde dehydratase (spontaneous) (G5SADs)
   L-Glutamate 5-semialdehyde -> 1-Pyrroline-5-carboxylate + H+ + H2O  (cytosol)
   Genes: none (spontaneous)

16. 1-pyrroline-5-carboxylate dehydrogenase (P5CD), EC 1.5.1.12
   1-Pyrroline-5-carboxylate + 2 H2O + Nicotinamide adenine dinucleotide -> L-Glutamate + H+ + Nicotinamide adenine dinucleotide - reduced  (cytosol)
   Genes: WP_023952640.1

17. 2-keto-4-methylthiobutyrate transamination (UNK3), EC 2.6.1.5, 2.6.1.57
   L-Glutamate + 2-keto-4-methylthiobutyrate -> 2-Oxoglutarate + L-Methionine  (cytosol)
   Genes: WP_023953068.1 or WP_031274457.1

18. Pyrroline-5-carboxylate reductase (P5CR), EC 1.5.1.2
   1-Pyrroline-5-carboxylate + 2 H+ + Nicotinamide adenine dinucleotide phosphate - reduced -> Nicotinamide adenine dinucleotide phosphate + L-Proline  (cytosol)
   Genes: WP_023952879.1

19. Proline dehydrogenase (PROD2), EC 1.5.99.8
   Flavin adenine dinucleotide oxidized + L-Proline -> 1-Pyrroline-5-carboxylate + Flavin adenine dinucleotide reduced + H+  (cytosol)
   Genes: WP_023952640.1

20. Succinate-semialdehyde dehydrogenase (NAD) (SSALx), EC 1.2.1.24
   H2O + Nicotinamide adenine dinucleotide + Succinic semialdehyde -> 2 H+ + Nicotinamide adenine dinucleotide - reduced + Succinate  (cytosol)
   Genes: WP_023950565.1 or WP_023951830.1

21. Succinate-semialdehyde dehydrogenase (NADP) (SSALy), EC 1.2.1.79
   H2O + Nicotinamide adenine dinucleotide phosphate + Succinic semialdehyde -> 2 H+ + Nicotinamide adenine dinucleotide phosphate - reduced + Succinate  (cytosol)
   Genes: WP_023951830.1

22. Spermidine synthase (SPMS), EC 2.5.1.16
   S-Adenosylmethioninamine + Putrescine -> 5-Methylthioadenosine + H+ + Spermidine  (cytosol)

23. 5  methylthioadenosine phosphorylase (MTAP), EC 2.4.2.28
   5-Methylthioadenosine + Phosphate -> Adenine + 5-Methylthio-5-deoxy-D-ribose 1-phosphate  (cytosol)

24. 5-methylthioribose-1-phosphate isomerase (MTRI), EC 5.3.1.23
   5-Methylthio-5-deoxy-D-ribose 1-phosphate <-> 5-Methylthio-5-deoxy-D-ribulose 1-phosphate  (cytosol)

25. 5-Methylthio-5-deoxy-D-ribulose 1-phosphate dehydratase (MDRPD), EC 4.2.1.109
   5-Methylthio-5-deoxy-D-ribulose 1-phosphate -> H2O + 2,3-diketo-5-methylthio-1-phosphopentane  (cytosol)

26. 2,3-diketo-5-methylthio-1-phosphopentane degradation reaction (DKMPPD)
   H2O + O2 + 2,3-diketo-5-methylthio-1-phosphopentane -> Formate + 2 H+ + Phosphate + 2-keto-4-methylthiobutyrate  (cytosol)

27. Ornithine cyclodeaminase (ORNCD), EC 4.3.1.12
   Ornithine -> Ammonium + L-Proline  (cytosol)
   Genes: WP_023950050.1 or WP_023952830.1

28. Adenosylmethionine decarboxylase (ADMDC), EC 4.1.1.50
   S-Adenosyl-L-methionine + H+ -> S-Adenosylmethioninamine + CO2  (cytosol)

29. Aminopeptidase (pro-gly) (AMPTASEPG)
   H2O + L-Prolinylglycine -> Glycine + L-Proline  (cytosol)
   Genes: WP_023949172.1 or WP_023950964.1 or WP_031274669.1

30. Carbamoyl-phosphate synthase (glutamine-hydrolysing) (CBPS), EC 6.3.5.5
   2 ATP + L-Glutamine + H2O + Bicarbonate -> 2 ADP + Carbamoyl phosphate + L-Glutamate + 2 H+ + Phosphate  (cytosol)
   Genes: WP_023952925.1

31. N-acetylornithine deacetylase (NACODA)
   N-Acetyl-L-glutamate 5-semialdehyde + H2O -> Acetate + L-Glutamate 5-semialdehyde  (cytosol)
   Genes: WP_023950513.1